# Photosynthesis > photophosphorylation > photosystem II > repair and reassembly cycle

Organism: Micromonas commoda
Source: MapMan bin assignment (PLAZA 5.0)

Photosynthesis > photophosphorylation > photosystem II > repair and reassembly cycle > protease (FtsH1/5) (1):
- MCO10G216

Photosynthesis > photophosphorylation > photosystem II > repair and reassembly cycle > protease (FtsH2/8) (1):
- MCO01G129

Photosynthesis > photophosphorylation > photosystem II > repair and reassembly cycle > stabilizing factor (ELIP) (7):
- MCO03G590
- MCO07G312
- MCO10G318
- MCO12G244
- MCO13G148
- MCO13G194
- MCO16G238

Photosynthesis > photophosphorylation > photosystem II > repair and reassembly cycle > repair factor (PPL1) (1):
- MCO11G828

Photosynthesis > photophosphorylation > photosystem II > repair and reassembly cycle > photoprotective factor (MPH1) (1):
MCO11G312

Photosynthesis > photophosphorylation > photosystem II > repair and reassembly cycle > assembly factor (HHL1) (1):
- MCO01G115

Photosynthesis > photophosphorylation > photosystem II > repair and reassembly cycle > assembly factor (MET1) (1):
- MCO13G101

Photosynthesis > photophosphorylation > photosystem II > repair and reassembly cycle > assembly factor (CYP38) (1):
- MCO01G434

Identifier: 1.1.1.4
Parent bin: Photosynthesis > photophosphorylation > photosystem II
Child terms with annotated genes: Photosynthesis > photophosphorylation > photosystem II > repair and reassembly cycle > protease (FtsH1/5) (1); Photosynthesis > photophosphorylation > photosystem II > repair and reassembly cycle > protease (FtsH2/8) (1); Photosynthesis > photophosphorylation > photosystem II > repair and reassembly cycle > stabilizing factor (ELIP) (7); Photosynthesis > photophosphorylation > photosystem II > repair and reassembly cycle > repair factor (PPL1) (1); Photosynthesis > photophosphorylation > photosystem II > repair and reassembly cycle > photoprotective factor (MPH1) (1); Photosynthesis > photophosphorylation > photosystem II > repair and reassembly cycle > assembly factor (HHL1) (1); Photosynthesis > photophosphorylation > photosystem II > repair and reassembly cycle > assembly factor (MET1) (1); Photosynthesis > photophosphorylation > photosystem II > repair and reassembly cycle > assembly factor (CYP38) (1)
